Pathway: Pentose and glucuronate interconversions - Diuraphis noxia (Russian wheat aphid)
KEGG pathway dnx00040
Organism: Diuraphis noxia (Russian wheat aphid) (Eukaryotes > Animals > Insects > other Insecta)
The steps and any description are KEGG's general ones. This genome's genes are matched to them by orthology.
Class: Metabolism > Carbohydrate metabolism

[Glucuronate pathway (uronate pathway) (module M00014, complete in this genome)]
(1) UDP-glucose <=> UDP-glucuronate. UDP-glucose + H2O + 2 NAD+ <=> UDP-glucuronate + 2 NADH + 2 H+ (R00286, EC 1.1.1.22). Catalysed by UDPglucose 6-dehydrogenase: sgl (107169346).
(2) UDP-glucuronate <=> beta-D-Glucuronoside. UDP-glucuronate + ROH <=> UDP + beta-D-Glucuronoside (R01383, EC 2.4.1.17). Catalysed by glucuronosyltransferase: 107161860, 107162138, 107162873, 107162972, 107163610, 107164948, 107164952, 107165124, 107165341, 107165342, 107165487, 107165717, 107165718, 107166073, 107166941, 107166944, 107166952, 107167143, 107167744, 107170304, 107173263, 107173286, 107173310, 107173322, 107173742, 107173743.
(3) beta-D-Glucuronoside => D-Glucuronate. H2O + beta-D-Glucuronoside <=> D-Glucuronate + Alcohol (R01478, EC 3.2.1.31). Catalysed by beta-glucuronidase: 107169300, 107174037.
(4) D-Glucuronate <=> L-Gulonate. L-Gulonate + NADP+ <=> D-Glucuronate + NADPH + H+ (R01481, EC 1.1.1.2). Catalysed by alcohol dehydrogenase (NADP+): 107165643, 107165647.
(5) L-Gulonate <=> 3-Dehydro-L-gulonate. L-Gulonate + NAD+ <=> 3-Dehydro-L-gulonate + NADH + H+ (R02640, EC 1.1.1.45). Catalysed by L-gulonate 3-dehydrogenase: Had1 (107163082).
(6) 3-Dehydro-L-gulonate <=> L-Xylulose. 3-Dehydro-L-gulonate <=> L-Xylulose + CO2 (R01905, EC 4.1.1.34). Catalysed by dehydro-L-gulonate decarboxylase: 107173338.
(7) L-Xylulose <=> Xylitol. Xylitol + NADP+ <=> L-Xylulose + NADPH + H+ (R01904, EC 1.1.1.10). Catalysed by L-xylulose reductase: 107162519, 107162523, 107163095, 107171003.
(8) Xylitol <=> D-Xylulose. Xylitol + NAD+ <=> D-Xylulose + NADH + H+ (R01896, EC 1.1.1.14). Catalysed by L-iditol 2-dehydrogenase: 107167379.
(9) D-Xylulose <=> D-Xylulose 5-phosphate. ATP + D-Xylulose <=> ADP + D-Xylulose 5-phosphate (R01639, EC 2.7.1.17). Catalysed by xylulokinase: 107162328.

[Further reactions]
D-Glucose 1-phosphate => UDP-glucose. UTP + D-Glucose 1-phosphate <=> Diphosphate + UDP-glucose (R00289, EC 2.7.7.9). Catalysed by UTP--glucose-1-phosphate uridylyltransferase: UGP (107167192).
Xylitol <=> D-Xylose. Xylitol + NADP+ <=> D-Xylose + NADPH + H+ (R01431, EC 1.1.1.21). Catalysed by aldehyde reductase: 107169883.
D-Xylose => D-Xylonolactone. D-Xylose + NADP+ <=> D-Xylonolactone + NADPH + H+ (R01430, EC 1.1.1.179). Catalysed by dihydrodiol dehydrogenase / D-xylose 1-dehydrogenase (NADP): 107164951, 107165480.
D-Ribulose 5-phosphate <=> D-Xylulose 5-phosphate (R01529, EC 5.1.3.1). Catalysed by ribulose-phosphate 3-epimerase: Rpe (107172346).
D-Ribulose <=> D-Ribulose 5-phosphate. ATP + D-Ribulose <=> ADP + D-Ribulose 5-phosphate (R01526, EC 2.7.1.47). Catalysed by D-ribulokinase: 107173062.
L-Arabitol <=> L-Arabinose. L-Arabitol + NAD+ <=> L-Arabinose + NADH + H+ (R01758, EC 1.1.1.21). Catalysed by aldehyde reductase: 107169883.
L-Arabitol <=> L-Arabinose. L-Arabitol + NADP+ <=> L-Arabinose + NADPH + H+ (R01759, EC 1.1.1.21). Catalysed by aldehyde reductase: 107169883.

[Modules complete in this genome]
Glucuronate pathway (uronate pathway) (M00014)
